Flavobacteriaceae bacterium 3519-10
===================================

Carbohydrate-active enzymes of this genome, by CAZy family (locus or protein name [GenBank protein]).
Taxonomy ID: 531844
Lineage: cellular organisms; Bacteria; Pseudomonadati; FCB group; Bacteroidota/Chlorobiota group; Bacteroidota; Flavobacteriia; Flavobacteriales; Flavobacteriaceae; unclassified Flavobacteriaceae
Glycoside Hydrolases (GH) in 29 proteins; GlycosylTransferases (GT) in 65 proteins; Polysaccharide Lyases (PL) in 3 proteins; Carbohydrate Esterases (CE) in 6 proteins; Carbohydrate-Binding Modules (CBM) in 8 proteins

GH1
  FIC_01922 [ACU08364.1]
GH3
  FIC_00213 (fragment) [ACU06687.1]
  FIC_01521 [ACU07968.1]
GH10
  FIC_01733 [ACU08176.1]
GH13
  FIC_00546 [ACU07004.1]
  FIC_00730 [ACU07185.1]
  FIC_01115 [ACU07565.1]
  FIC_01727 [ACU08170.1]
  FIC_02202 [ACU08637.1]
  FIC_01780 [ACU08223.1]
GH25
  FIC_01834 [ACU08277.1]
GH28
  FIC_01881 [ACU08324.1]
GH43
  FIC_00532 [ACU06990.1]
  FIC_01732 [ACU08175.1]
GH43+CBM91
  FIC_01738 [ACU08181.1]
GH67
  FIC_01731 [ACU08174.1]
GH73+CBM50+CBM50
  FIC_02084 [ACU08521.1]
GH92
  FIC_01985 [ACU08427.1]
GH97
  FIC_00545 [ACU07003.1]
GH105
  FIC_01871 [ACU08314.1]
GH115
  FIC_01737 [ACU08180.1]
GH144
  FIC_01523 [ACU07970.1]
  FIC_01524 [ACU07971.1]
GH163
  FIC_01773 [ACU08216.1]
GH171
  FIC_00719 [ACU07174.1]
GHnc
  FIC_02053 [ACU08495.1]
GT2
  FIC_00726 [ACU07181.1]
  FIC_01554 [ACU08001.1]
  FIC_01643 [ACU08088.1]
  FIC_01710 [ACU08153.1]
  FIC_01776 [ACU08219.1]
  FIC_02427 [ACU08860.1]
  FIC_00188 [ACU06663.1]
  FIC_00334 [ACU06801.1]
  FIC_00339 [ACU06806.1]
  FIC_00344 [ACU06811.1]
  FIC_00364 [ACU06831.1]
  FIC_00366 [ACU06833.1]
  FIC_00368 [ACU06835.1]
  FIC_00374 [ACU06841.1]
  FIC_00411 (probable fragment) [ACU06878.1]
  FIC_00785 [ACU07238.1]
  FIC_01436 [ACU07884.1]
  FIC_01555 [ACU08002.1]
  FIC_01934 [ACU08376.1]
  FIC_01936 [ACU08378.1]
  FIC_02327 [ACU08760.1]
  FIC_02329 [ACU08762.1]
  FIC_02331 [ACU08764.1]
  FIC_02333 [ACU08766.1]
  FIC_02335 [ACU08768.1]
  FIC_02408 [ACU08841.1]
GT4
  FIC_00136 [ACU06611.1]
  FIC_00212 [ACU06686.1]
  FIC_00333 [ACU06800.1]
  FIC_00341 [ACU06808.1]
  FIC_00367 [ACU06834.1]
  FIC_00369 [ACU06836.1]
  FIC_00370 [ACU06837.1]
  FIC_00375 [ACU06842.1]
  FIC_00377 [ACU06844.1]
  FIC_00839 [ACU07292.1]
  FIC_02330 [ACU08763.1]
  FIC_02337 [ACU08770.1]
  FIC_02338 [ACU08771.1]
  FIC_00345 [ACU06812.1]
  FIC_01608 [ACU08054.1]
  FIC_01920 [ACU08362.1]
  FIC_02149 [ACU08585.1]
  FIC_02524 [ACU08954.1]
GT5
  FIC_00588 [ACU07043.1]
  FIC_00485 (probable fragment) [ACU06944.1]
GT8
  FIC_02332 [ACU08765.1]
GT19
  FIC_01978 [ACU08420.1]
GT28
  FIC_02466 [ACU08899.1]
GT30
  FIC_00409 [ACU06876.1]
GT32
  FIC_01726 [ACU08169.1]
  FIC_00838 (fragment) [ACU07291.1]
GT35
  FIC_01628 [ACU08073.1]
GT51
  FIC_01616 [ACU08062.1]
  FIC_02553 [ACU08983.1]
GT83
  FIC_02407 [ACU08840.1]
GT119
  FIC_00103 [ACU06578.1]
  FIC_02467 [ACU08900.1]
GT122
  FIC_01939 [ACU08381.1]
  FIC_00343 [ACU06810.1]
  FIC_00189 [ACU06664.1]
GTnc
  FIC_00716 [ACU07171.1]
  FIC_01938 [ACU08380.1]
  FIC_01940 [ACU08382.1]
  FIC_02148 [ACU08584.1]
PL1
  FIC_01877 [ACU08320.1]
PL1+CBM77
  FIC_01874 [ACU08317.1]
PL10+CE8
  FIC_01870 [ACU08313.1]
CE8
  YP_003096383 [ACU08321.1]
CE11
  FIC_01913 [ACU08355.1]
CE12
  FIC_01869 [ACU08312.1]
CE14
  FIC_00203 [ACU06678.1]
CE20
  FIC_01735 [ACU08178.1]
CBM20+CBM20+GH77
  FIC_00399 [ACU06866.1]
CBM48+GH13
  FIC_00587 [ACU07042.1]
CBM98+CBM48+GH13
  FIC_00677 [ACU07132.1]
CBMnc
  FIC_01876 [ACU08319.1]